Target: Ctu2
Organism: Rattus norvegicus (translated from human by orthology)
Evidence: text mining, prediction, high-throughput screens or automatic expansion of pathway diagrams; not curated as such by hand
Identifier: A0A0G2JUT8

Text-mined or predicted regulation:
1. Transcription factors without a cited paper, each regulates transcription of Ctu2: Atf3, Ets1, Jund, Max, Nr3c1, Sin3a [ENCODE-proximal]; Batf, Bcl11a, E2f6, Ep300, Tcf12 [ENCODE-distal]; Egr1, Foxp1, Hnf4a, Tfap2c [PAZAR, DoRothEA confidence D]